A KEGG organism pathway
Organism: Polyodon spathula (Mississippi paddlefish) (Eukaryotes > Animals > Fishes > other Actinopterygii)
Projected from a reference pathway through KEGG orthologs, so not all of it need apply to this organism.

Interactions and regulation (reference wiring, genes placed by orthology):
- Key: -> activation, -| inhibition, => induced expression, =| repressed expression, --- binding, -+- dissociation, ..> indirect effect, -/- lost interaction, ... state change.
- spdya -> 121325792 [CDK1]/121321871 [CDK1]; cdk2/121321977 [CDK2]
- Progesterone -> 121321261 [PGR]
- 121321261 [PGR] -> 121326758 [PIK3CA_B_D] group (121326758 [PIK3CA_B_D], 121327018 [PIK3CA_B_D], 121328810 [PIK3CA_B_D], 121323116 [PIK3CA_B_D], 121323146 [PIK3CA_B_D], 121329032 [PIK3CA_B_D], 121305638 [PIK3CA_B_D], 121300582 [PIK3R1_2_3], 121300755 [PIK3R1_2_3], 121326688 [PIK3R1_2_3], 121301490 [PIK3R1_2_3], 121317026 [PIK3R1_2_3], 121330558 [PIK3R1_2_3]); mapk9 group (mapk9, mapk13, mapk11, 121325682 [JNK], 121301569 [JNK], 121316125 [JNK], 121321798 [JNK], 121324174 [JNK], 121298255 [P38], 121299883 [P38], zgc:171775, 121317948 [P38], 121304626 [P38], 121304667 [P38])
- 121297680 [GNAI] group (121297680 [GNAI], 121299816 [GNAI], 121299890 [GNAI], 121329128 [GNAI], 121318357 [GNAI], 121319742 [GNAI]) -| adcy3a group (adcy3a, adcy6a, adcy8, 121313146 [ADCY1], 121314511 [ADCY1], 121314788 [ADCY2], 121309305 [ADCY2], 121305249 [ADCY4], 121307360 [ADCY4], 121322506 [ADCY5], 121322974 [ADCY5], 121296167 [ADCY7], 121325516 [ADCY7], 121300452 [ADCY9], 121330489 [ADCY9])
- adcy3a group is linked to 121326749 [PKA]/121310175 [PKA]/121331016 [PKA] via 3',5'-Cyclic AMP
- 121309295 [AURKA]/121319424 [AURKA]/121319425 [AURKA] -> 121296885 [CPEB] group (121296885 [CPEB], 121298851 [CPEB], 121294278 [CPEB], 121321878 [CPEB], 121329934 [CPEB], 121324240 [CPEB], 121324613 [CPEB], 121325233 [CPEB]) (phosphorylation)
- 121315981 [HSP90A] group (121315981 [HSP90A], 121317110 [HSP90A], 121329610 [HSP90A], 121324147 [HSP90A], 121324184 [HSP90A]) -> mos
- mos -> map2k1/121294557 [MAP2K1]/121304127 [MAP2K1] (phosphorylation)
- map2k1/121294557 [MAP2K1]/121304127 [MAP2K1] -> mapk3 group (mapk3, 121297147 [ERK], 121307738 [ERK], 121305215 [ERK]) (phosphorylation)
- mapk3 group -> rps6ka2 group (rps6ka2, 121295601 [RPS6KA], 121316869 [RPS6KA], 121302926 [RPS6KA], 121303256 [RPS6KA], 121318776 [RPS6KA]) (phosphorylation)
- rps6ka2 group -> bub1 (phosphorylation)
- rps6ka2 group -| pkmyt1 (phosphorylation)
- pkmyt1 -| 121325792 [CDK1]/121321871 [CDK1] (phosphorylation)
- bub1 ..> mad1l1 group (mad1l1, mad2l1, 121328376 [MAD2L2], 121328397 [MAD2L2])
- mad1l1 group -| fzr1a group (fzr1a, 121300751 [CDH1], 121326747 [CDH1], 121331043 [CDH1])
- fzr1a group ..> anapc1 group (anapc1, anapc2, anapc4, anapc5, cdc23, anapc10, anapc11, cdc26, anapc15, 121301897 [APC3], 121324587 [APC3], 121320698 [APC6], 121327963 [APC6], 121297533 [APC7], 121300219 [APC7], 121321149 [APC10], 121309512 [APC13], 121326257 [APC16], 121321838 [APC16])
- 121300783 [PLK1]/121330472 [PLK1] -> 121294349 [CDC25B]/121312996 [CDC25B]/121323933 [CDC25C] (phosphorylation)
- 121294349 [CDC25B]/121312996 [CDC25B]/121323933 [CDC25C] -> 121325792 [CDK1]/121321871 [CDK1] (dephosphorylation)
- 121295106 [INS]/121330389 [INS]/121305882 [INS] -> igf1ra/121294410 [IGF1R]
- igf1ra/121294410 [IGF1R] ..> 121326758 [PIK3CA_B_D] group; 121318385 [KRAS]/121319713 [KRAS]
- 121326758 [PIK3CA_B_D] group is linked to akt1 group (akt1, 121316056 [AKT], 121317179 [AKT], 121303838 [AKT], 121330210 [AKT], 121304828 [AKT]) via Phosphatidylinositol-3,4,5-trisphosphate/1-Phosphatidyl-1D-myo-inositol 3,4-bisphosphate
- akt1 group -> 121294654 [PDE3B]/121329848 [PDE3B] (phosphorylation)
- 121318385 [KRAS]/121319713 [KRAS] -> araf group (araf, 121318501 [BRAF], 121319596 [BRAF], 121297980 [RAF1], 121328554 [RAF1], 121305491 [ARAF])
- igf1 group (igf1, 121300243 [IGF1], 121300319 [IGF1], 121319666 [IGF1]) -> igf1ra/121294410 [IGF1R]
- 121300671 [CCNB1] group (121300671 [CCNB1], 121300682 [CCNB1], 121326955 [CCNB1], 121317063 [CCNB1], 121317073 [CCNB1]) --- 121325792 [CDK1]/121321871 [CDK1]

Genes:
- 121321261: progesterone receptor-like [K08556]
- 121300582: phosphatidylinositol 3-kinase regulatory subunit alpha-like isoform X1 [K02649]
- 121300755: phosphatidylinositol 3-kinase regulatory subunit gamma-like isoform X1 [K02649]
- 121326688: phosphatidylinositol 3-kinase regulatory subunit gamma isoform X1 [K02649]
- 121301490: phosphatidylinositol 3-kinase regulatory subunit gamma-like isoform X1 [K02649]
- 121317026: phosphatidylinositol 3-kinase regulatory subunit alpha isoform X1 [K02649]
- 121330558: phosphatidylinositol 3-kinase regulatory subunit gamma-like isoform X1 [K02649]
- 121326758: phosphatidylinositol 4,5-bisphosphate 3-kinase catalytic subunit beta isoform-like isoform X1 [K00922; EC 2.7.1.153]
- 121327018: phosphatidylinositol 4,5-bisphosphate 3-kinase catalytic subunit alpha isoform [K00922; EC 2.7.1.153]
- 121328810: phosphatidylinositol 4,5-bisphosphate 3-kinase catalytic subunit delta isoform-like [K00922; EC 2.7.1.153]
- 121323116: phosphatidylinositol 4,5-bisphosphate 3-kinase catalytic subunit alpha isoform-like [K00922; EC 2.7.1.153]
- 121323146: phosphatidylinositol 4,5-bisphosphate 3-kinase catalytic subunit beta isoform-like [K00922; EC 2.7.1.153]
- 121329032: phosphatidylinositol 4,5-bisphosphate 3-kinase catalytic subunit delta isoform-like [K00922; EC 2.7.1.153]
- 121305638: phosphatidylinositol 4,5-bisphosphate 3-kinase catalytic subunit alpha isoform-like [K00922; EC 2.7.1.153]
- mapk9 (121296957): mitogen-activated protein kinase 9 isoform X1 [K04440; EC 2.7.11.24]
- 121325682: mitogen-activated protein kinase 8 isoform X1 [K04440; EC 2.7.11.24]
- 121301569: mitogen-activated protein kinase 10 isoform X1 [K04440; EC 2.7.11.24]
- 121316125: mitogen-activated protein kinase 10-like isoform X1 [K04440; EC 2.7.11.24]
- 121321798: mitogen-activated protein kinase 8-like isoform X1 [K04440; EC 2.7.11.24]
- 121324174: mitogen-activated protein kinase 9-like isoform X1 [K04440; EC 2.7.11.24]
- 121298255: mitogen-activated protein kinase 14A-like isoform X1 [K04441; EC 2.7.11.24]
- mapk13 (121299882): mitogen-activated protein kinase 13 isoform X1 [K04441; EC 2.7.11.24]
- 121299883: mitogen-activated protein kinase 14A isoform X1 [K04441; EC 2.7.11.24]
- zgc:171775 (121328667): STKc_p38 domain-containing protein [K04441; EC 2.7.11.24]
- 121317948: mitogen-activated protein kinase 12-like isoform X1 [K04441; EC 2.7.11.24]
- mapk11 (121317949): mitogen-activated protein kinase 11 [K04441; EC 2.7.11.24]
- 121304626: mitogen-activated protein kinase 14A isoform X1 [K04441; EC 2.7.11.24]
- 121304667: mitogen-activated protein kinase 13-like [K04441; EC 2.7.11.24]
- 121297680: guanine nucleotide-binding protein G(i) subunit alpha [K04630]
- 121299816: guanine nucleotide-binding protein G(i) subunit alpha [K04630]
- 121299890: guanine nucleotide-binding protein G(i) subunit alpha [K04630]
- 121329128: guanine nucleotide-binding protein G(i) subunit alpha [K04630]
- 121318357: guanine nucleotide-binding protein G(i) subunit alpha [K04630]
- 121319742: guanine nucleotide-binding protein G(i) subunit alpha [K04630]
- 121313146: adenylate cyclase type 1-like [K08041; EC 4.6.1.1]
- 121314511: adenylate cyclase type 1-like isoform X1 [K08041; EC 4.6.1.1]
- 121314788: adenylate cyclase type 2-like [K08042; EC 4.6.1.1]
- 121309305: adenylate cyclase type 2-like [K08042; EC 4.6.1.1]
- adcy3a (121316002): adenylate cyclase type 3 isoform X1 [K08043; EC 4.6.1.1]
- 121305249: adenylate cyclase type 2-like [K08044; EC 4.6.1.1]
- 121307360: adenylate cyclase type 2-like isoform X1 [K08044; EC 4.6.1.1]
- 121322506: adenylate cyclase type 5-like isoform X1 [K08045; EC 4.6.1.1]
- 121322974: adenylate cyclase type 5-like [K08045; EC 4.6.1.1]
- adcy6a (121309011): adenylate cyclase type 6 isoform X1 [K08046; EC 4.6.1.1]
- 121296167: adenylate cyclase type 2-like isoform X1 [K08047; EC 4.6.1.1]
- 121325516: adenylate cyclase type 2-like isoform X1 [K08047; EC 4.6.1.1]
- adcy8 (121309014): adenylate cyclase type 8 [K08048; EC 4.6.1.1]
- 121300452: adenylate cyclase type 9-like isoform X1 [K08049; EC 4.6.1.1]
- 121330489: adenylate cyclase type 9-like isoform X1 [K08049; EC 4.6.1.1]
- 121326749: cAMP-dependent protein kinase catalytic subunit beta isoform X1 [K04345; EC 2.7.11.11]
- 121310175: cAMP-dependent protein kinase catalytic subunit alpha isoform X1 [K04345; EC 2.7.11.11]
- 121331016: cAMP-dependent protein kinase catalytic subunit beta-like isoform X1 [K04345; EC 2.7.11.11]
- 121309295: aurora kinase C-like [K11481; EC 2.7.11.1]
- 121319424: aurora kinase B-like isoform X1 [K11481; EC 2.7.11.1]
- 121319425: aurora kinase B-like isoform X1 [K11481; EC 2.7.11.1]
- 121296885: cytoplasmic polyadenylation element-binding protein 4-like isoform X1 [K02602]
- 121298851: cytoplasmic polyadenylation element-binding protein 1-like isoform X1 [K02602]
- 121294278: cytoplasmic polyadenylation element-binding protein 1-like [K02602]
- 121321878: cytoplasmic polyadenylation element-binding protein 3-like isoform X1 [K02602]
- 121329934: cytoplasmic polyadenylation element-binding protein 2-like isoform X1 [K02602]
- 121324240: cytoplasmic polyadenylation element-binding protein 4-like isoform X1 [K02602]
- 121324613: cytoplasmic polyadenylation element-binding protein 2-like isoform X1 [K02602]
- 121325233: cytoplasmic polyadenylation element-binding protein 3-like isoform X1 [K02602]
- spdya (121317335): speedy protein A [K08694]
- 121321977: cyclin-dependent kinase 2-like [K02206; EC 2.7.11.22]
- cdk2 (121309065): cyclin-dependent kinase 2 [K02206; EC 2.7.11.22]
- 121325792: cyclin-dependent kinase 1-B-like isoform X1 [K02087; EC 2.7.11.22, 2.7.11.23]
- 121321871: cyclin-dependent kinase 1-B [K02087; EC 2.7.11.22, 2.7.11.23]
- ccna1 (121302918): cyclin-A1 [K06627]
- ccna2 (121329027): cyclin-A2 [K06627]
- 121323749: cyclin-A2-like [K06627]
- mos (121309449): proto-oncogene serine/threonine-protein kinase mos [K04367; EC 2.7.11.1]
- 121315981: heat shock protein HSP 90-beta isoform X1 [K04079]
- 121317110: heat shock protein HSP 90-beta-like [K04079]
- 121329610: heat shock protein HSP 90-alpha 1-like [K04079]
- 121324147: heat shock protein HSP 90-alpha 1 [K04079]
- 121324184: heat shock protein HSP 90-alpha [K04079]
- 121294557: dual specificity mitogen-activated protein kinase kinase 1-like [K04368; EC 2.7.12.2]
- map2k1 (121298929): dual specificity mitogen-activated protein kinase kinase 1 [K04368; EC 2.7.12.2]
- 121304127: dual specificity mitogen-activated protein kinase kinase 1-like [K04368; EC 2.7.12.2]
- 121297147: mitogen-activated protein kinase 1-like [K04371; EC 2.7.11.24]
- mapk3 (121306857): mitogen-activated protein kinase 3 isoform X1 [K04371; EC 2.7.11.24]
- 121307738: mitogen-activated protein kinase 1 [K04371; EC 2.7.11.24]
- 121305215: mitogen-activated protein kinase 1-like [K04371; EC 2.7.11.24]
- 121295601: ribosomal protein S6 kinase alpha-6 isoform X1 [K04373; EC 2.7.11.1]
- rps6ka2 (121315764): ribosomal protein S6 kinase alpha-2 isoform X1 [K04373; EC 2.7.11.1]
- 121316869: ribosomal protein S6 kinase alpha-2-like [K04373; EC 2.7.11.1]
- 121302926: ribosomal protein S6 kinase alpha-3 [K04373; EC 2.7.11.1]
- 121303256: ribosomal protein S6 kinase alpha-1 isoform X1 [K04373; EC 2.7.11.1]
- 121318776: ribosomal protein S6 kinase alpha-6-like isoform X1 [K04373; EC 2.7.11.1]
- pkmyt1 (121305212): membrane-associated tyrosine- and threonine-specific cdc2-inhibitory kinase [K06633; EC 2.7.11.1]
- 121300671: G2\/mitotic-specific cyclin-B1-like [K05868]
- 121300682: G2\/mitotic-specific cyclin-B1-like [K05868]
- 121326955: G2\/mitotic-specific cyclin-B1-like [K05868]
- 121317063: G2\/mitotic-specific cyclin-B1-like [K05868]
- 121317073: G2\/mitotic-specific cyclin-B1-like [K05868]
- 121294513: G2\/mitotic-specific cyclin-B2-like isoform X1 [K21770]
- 121299044: G2\/mitotic-specific cyclin-B2-like isoform X1 [K21770]
- ccnp (121304856): G2/mitotic-specific cyclin-B2 [K21770]
- 121295342: G2\/mitotic-specific cyclin-B3-like [K21771]
- 121327212: G2\/mitotic-specific cyclin-B3-like [K21771]
- 121318692: G2\/mitotic-specific cyclin-B3-like [K21771]
- 121297350: serine/threonine-protein kinase 10-like [K08837; EC 2.7.11.1]
- stk10 (121324160): serine/threonine-protein kinase 10 [K08837; EC 2.7.11.1]
- 121300783: serine/threonine-protein kinase PLK1-like [K06631; EC 2.7.11.21]
- 121330472: serine/threonine-protein kinase PLK1-like [K06631; EC 2.7.11.21]
- 121294349: M-phase inducer phosphatase 2-like isoform X1 [K05866; EC 3.1.3.48]
- 121312996: M-phase inducer phosphatase 1-like [K05866; EC 3.1.3.48]
- 121323933: M-phase inducer phosphatase 1-B-like [K05867; EC 3.1.3.48]
- 121295106: insulin-like [K04526]
- 121330389: insulin-like [K04526]
- 121305882: insulin-2 [K04526]
- 121300243: uncharacterized protein LOC121300243 [K05459]
- 121300319: uncharacterized protein LOC121300319 [K05459]
- igf1 (121318433): insulin-like growth factor I [K05459]
- 121319666: insulin-like growth factor I [K05459]
- igf1ra (121298882): insulin-like growth factor 1a receptor isoform X1 [K05087; EC 2.7.10.1]
- 121294410: insulin-like growth factor 1 receptor [K05087; EC 2.7.10.1]
- 121316056: RAC-gamma serine/threonine-protein kinase-like isoform X1 [K04456; EC 2.7.11.1]
- 121317179: RAC-gamma serine/threonine-protein kinase [K04456; EC 2.7.11.1]
- 121303838: RAC-beta serine/threonine-protein kinase [K04456; EC 2.7.11.1]
- akt1 (121324176): RAC-alpha serine/threonine-protein kinase [K04456; EC 2.7.11.1]
- 121330210: RAC-alpha serine/threonine-protein kinase [K04456; EC 2.7.11.1]
- 121304828: RAC-beta serine/threonine-protein kinase-like isoform X1 [K04456; EC 2.7.11.1]
- 121294654: cGMP-inhibited 3',5'-cyclic phosphodiesterase B-like isoform X1 [K13296; EC 3.1.4.17]
- 121329848: cGMP-inhibited 3',5'-cyclic phosphodiesterase B-like [K13296; EC 3.1.4.17]
- 121318385: GTPase KRas [K07827]
- 121319713: GTPase KRas [K07827]
- araf (121329240): serine/threonine-protein kinase A-Raf [K08845; EC 2.7.11.1]
- 121305491: serine/threonine-protein kinase A-Raf-like [K08845; EC 2.7.11.1]
- 121318501: serine/threonine-protein kinase B-raf-like isoform X1 [K04365; EC 2.7.11.1]
- 121319596: serine/threonine-protein kinase B-raf-like isoform X1 [K04365; EC 2.7.11.1]
- 121297980: RAF proto-oncogene serine/threonine-protein kinase-like isoform X1 [K04366; EC 2.7.11.1]
- 121328554: RAF proto-oncogene serine/threonine-protein kinase-like isoform X1 [K04366; EC 2.7.11.1]
- bub1 (121316757): mitotic checkpoint serine/threonine-protein kinase BUB1 [K02178; EC 2.7.11.1]
- mad1l1 (121300878): mitotic spindle assembly checkpoint protein MAD1 isoform X1 [K06679]
- mad2l1 (121322670): mitotic spindle assembly checkpoint protein MAD2A [K02537]
- 121328376: mitotic spindle assembly checkpoint protein MAD2B [K13728]
- 121328397: mitotic spindle assembly checkpoint protein MAD2B-like isoform X1 [K13728]
- 121300751: fizzy-related protein homolog [K03364]
- 121326747: fizzy-related protein homolog isoform X1 [K03364]
- fzr1a (121301532): fizzy/cell division cycle 20 related 1a isoform X1 [K03364]
- 121331043: fizzy-related protein homolog isoform X1 [K03364]
- anapc1 (121317167): anaphase-promoting complex subunit 1 isoform X1 [K03348]
- anapc2 (121310839): anaphase-promoting complex subunit 2 [K03349]
- 121301897: cell division cycle protein 27 homolog isoform X1 [K03350]
- 121324587: cell division cycle protein 27 homolog isoform X1 [K03350]
- anapc4 (121319808): anaphase-promoting complex subunit 4 [K03351]
- anapc5 (121299765): anaphase-promoting complex subunit 5 isoform X1 [K03352]
- 121320698: LOW QUALITY PROTEIN: cell division cycle protein 16 homolog [K03353]
- 121327963: cell division cycle protein 16 homolog isoform X1 [K03353]
- 121297533: anaphase-promoting complex subunit 7 [K03354]
- 121300219: anaphase-promoting complex subunit 7-like [K03354]
- cdc23 (121297010): cell division cycle protein 23 homolog [K03355]
- anapc10 (121296987): anaphase-promoting complex subunit 10 [K03357]
- 121321149: anaphase-promoting complex subunit 10-like isoform X1 [K03357]
- anapc11 (121296548): anaphase-promoting complex subunit 11 [K03358]
- cdc26 (121306659): anaphase-promoting complex subunit CDC26 [K03359]
- 121309512: anaphase-promoting complex subunit 13-like [K12456]
- anapc15 (121302730): anaphase-promoting complex subunit 15 isoform X1 [K25228]
- 121326257: anaphase-promoting complex subunit 16-like [K25229]
- 121321838: anaphase-promoting complex subunit 16 [K25229]
- kif22 (121305134): kinesin-like protein KIF22 [K10403]

Compounds on the reference map, across all species:
Progesterone; 3',5'-Cyclic AMP; Phosphatidylinositol-3,4,5-trisphosphate; 1-Phosphatidyl-1D-myo-inositol 3,4-bisphosphate

This pathway is Progesterone-mediated oocyte maturation - Polyodon spathula (Mississippi paddlefish).
KEGG pathway pspa04914
Class: Organismal Systems > Endocrine system

Xenopus oocytes are naturally arrested at G2 of meiosis I. Exposure to either insulin/IGF-1 or the steroid hormone progesterone breaks this arrest and induces resumption of the two meiotic division cycles and maturation of the oocyte into a mature, fertilizable egg. This process is termed oocyte maturation. The transition is accompanied by an increase in maturation promoting factor (MPF or Cdc2/cyclin B) which precedes germinal vesicle breakdown (GVBD). Most reports point towards the Mos-MEK1-ERK2 pathway [where ERK is an extracellular signal-related protein kinase, MEK is a MAPK/ERK kinase and Mos is a p42(MAPK) activator] and the polo-like kinase/CDC25 pathway as responsible for the activation of MPF in meiosis, most likely triggered by a decrease in cAMP.

Related pathways:
- MAPK signaling pathway; Cell cycle
